A KEGG organism pathway
Organism: Elizabethkingia miricola (Prokaryotes > Bacteria > Bacteroidota > Elizabethkingia)
Derived from the reference map by orthology, which does not show that the pathway is active here.

## Reaction sequence 1
Step 1: Pyruvate => (S)-2-Acetolactate. (S)-2-Acetolactate + CO2 <=> 2 Pyruvate (R00226, EC 2.2.1.6). Catalysed by acetolactate synthase I/II/III large subunit: ilvB (VO54_03215); acetolactate synthase I/III small subunit: ilvH (VO54_03216).
Step 2: (S)-2-Acetolactate <=> 3-Hydroxy-3-methyl-2-oxobutanoic acid (R05071, EC 1.1.1.86). Catalysed by ketol-acid reductoisomerase: ilvC (VO54_03217).
Step 3: 3-Hydroxy-3-methyl-2-oxobutanoic acid <=> (R)-2,3-Dihydroxy-3-methylbutanoate. (R)-2,3-Dihydroxy-3-methylbutanoate + NADP+ <=> 3-Hydroxy-3-methyl-2-oxobutanoic acid + NADPH + H+ (R04440, EC 1.1.1.86). Catalysed by ketol-acid reductoisomerase: ilvC.
* Alternative to steps 2-3: (S)-2-Acetolactate => (R)-2,3-Dihydroxy-3-methylbutanoate. (R)-2,3-Dihydroxy-3-methylbutanoate + NADP+ <=> (S)-2-Acetolactate + NADPH + H+ (R04439, EC 1.1.1.86). Catalysed by ketol-acid reductoisomerase: ilvC.
Step 4: (R)-2,3-Dihydroxy-3-methylbutanoate => 3-Methyl-2-oxobutanoic acid. (R)-2,3-Dihydroxy-3-methylbutanoate <=> 3-Methyl-2-oxobutanoic acid + H2O (R04441, EC 4.2.1.9). Catalysed by dihydroxy-acid dehydratase: ilvD (VO54_03214).
Step 5: 3-Methyl-2-oxobutanoic acid => L-Valine. L-Valine + 2-Oxoglutarate <=> 3-Methyl-2-oxobutanoic acid + L-Glutamate (R01214, EC 2.6.1.42). Catalysed by branched-chain amino acid aminotransferase: ilvE (VO54_00685).
Step 6: New starting compound: 2-Oxobutanoate => (S)-2-Aceto-2-hydroxybutanoate. Pyruvate + 2-Oxobutanoate <=> (S)-2-Aceto-2-hydroxybutanoate + CO2 (R08648, EC 2.2.1.6). Catalysed by acetolactate synthase I/II/III large subunit: ilvB; acetolactate synthase I/III small subunit: ilvH.
Step 7: (S)-2-Aceto-2-hydroxybutanoate <=> (R)-3-Hydroxy-3-methyl-2-oxopentanoate (R05069, EC 1.1.1.86). Catalysed by ketol-acid reductoisomerase: ilvC.
Step 8: (R)-3-Hydroxy-3-methyl-2-oxopentanoate <=> (R)-2,3-Dihydroxy-3-methylpentanoate. (R)-2,3-Dihydroxy-3-methylpentanoate + NADP+ <=> (R)-3-Hydroxy-3-methyl-2-oxopentanoate + NADPH + H+ (R05068, EC 1.1.1.86). Catalysed by ketol-acid reductoisomerase: ilvC.
Step 9: (R)-2,3-Dihydroxy-3-methylpentanoate => (S)-3-Methyl-2-oxopentanoic acid. (R)-2,3-Dihydroxy-3-methylpentanoate <=> (S)-3-Methyl-2-oxopentanoic acid + H2O (R05070, EC 4.2.1.9). Catalysed by dihydroxy-acid dehydratase: ilvD.
Step 10: (S)-3-Methyl-2-oxopentanoic acid => L-Isoleucine. L-Isoleucine + 2-Oxoglutarate <=> (S)-3-Methyl-2-oxopentanoic acid + L-Glutamate (R02199, EC 2.6.1.42). Catalysed by branched-chain amino acid aminotransferase: ilvE.

## Reaction sequence 2
Step 1: 3-Methyl-2-oxobutanoic acid + Acetyl-CoA => alpha-Isopropylmalate. alpha-Isopropylmalate + CoA <=> Acetyl-CoA + 3-Methyl-2-oxobutanoic acid + H2O (R01213, EC 2.3.3.13). Catalysed by 2-isopropylmalate synthase: leuA (VO54_00143).
Step 2: alpha-Isopropylmalate <=> (2R,3S)-3-Isopropylmalate. alpha-Isopropylmalate <=> 2-Isopropylmaleate + H2O (R03968, EC 4.2.1.33). Catalysed by 3-isopropylmalate/(R)-2-methylmalate dehydratase large subunit: leuC (VO54_00144); 3-isopropylmalate/(R)-2-methylmalate dehydratase small subunit: leuD (VO54_00145). Then: (2R,3S)-3-Isopropylmalate <=> 2-Isopropylmaleate + H2O (R04001, EC 4.2.1.33). Catalysed by 3-isopropylmalate/(R)-2-methylmalate dehydratase large subunit: leuC; 3-isopropylmalate/(R)-2-methylmalate dehydratase small subunit: leuD.
Step 3: (2R,3S)-3-Isopropylmalate => 4-Methyl-2-oxopentanoate. (2R,3S)-3-Isopropylmalate + NAD+ <=> (2S)-2-Isopropyl-3-oxosuccinate + NADH + H+ (R04426, EC 1.1.1.85). Catalysed by 3-isopropylmalate dehydrogenase: leuB (VO54_00146). Then: 4-Methyl-2-oxopentanoate + CO2 <=> (2S)-2-Isopropyl-3-oxosuccinate (R01652). Non-enzymatic.

## Reaction sequence 3 (genes listed for only part of it)
Step 1: Pyruvate => (R)-2-Methylmalate. Reaction R07399. No gene is listed for this step.
Step 2: (R)-2-Methylmalate => 2-Methylmaleate. (R)-2-Methylmalate <=> 2-Methylmaleate + H2O (R03896, EC 4.2.1.35). Catalysed by 3-isopropylmalate/(R)-2-methylmalate dehydratase large subunit: leuC; 3-isopropylmalate/(R)-2-methylmalate dehydratase small subunit: leuD.
Step 3: 2-Methylmaleate => D-erythro-3-Methylmalate. 2-Methylmaleate + H2O <=> D-erythro-3-Methylmalate (R03898, EC 4.2.1.35). Catalysed by 3-isopropylmalate/(R)-2-methylmalate dehydratase large subunit: leuC; 3-isopropylmalate/(R)-2-methylmalate dehydratase small subunit: leuD.
Step 4: D-erythro-3-Methylmalate => 2-Oxobutanoate. 2-Oxobutanoate + CO2 + NADH + H+ <=> D-erythro-3-Methylmalate + NAD+ (R00994, EC 1.1.1.85). Catalysed by 3-isopropylmalate dehydrogenase: leuB.

## Further reactions
* L-Threonine => 2-Oxobutanoate. L-Threonine <=> 2-Oxobutanoate + Ammonia (R00996, EC 4.3.1.19). Catalysed by threonine dehydratase: ilvA (VO54_03218).
* L-Leucine <=> 4-Methyl-2-oxopentanoate. L-Leucine + 2-Oxoglutarate <=> 4-Methyl-2-oxopentanoate + L-Glutamate (R01090, EC 2.6.1.42). Catalysed by branched-chain amino acid aminotransferase: ilvE.

This pathway is Valine, leucine and isoleucine biosynthesis - Elizabethkingia miricola.
KEGG pathway elb00290
Class: Metabolism > Amino acid metabolism

## Modules complete in this genome
* Valine/isoleucine biosynthesis, pyruvate => valine / 2-oxobutanoate => isoleucine (M00019)
* Isoleucine biosynthesis, threonine => 2-oxobutanoate => isoleucine (M00570)
* Leucine biosynthesis, 2-oxoisovalerate => 2-oxoisocaproate (M00432)
